One subsystem of AGORA2 Acidobacterium ailaaui PMMR2, a genome-scale metabolic model of Acidobacterium ailaaui PMMR2, version 2.01: 119 reactions and 19 genes.

reaction | equation | compartment | EC | gene rule | PMID
enoyl-[acyl-carrier-protein] reductase (NADH) (n-C10:0) | H+ + NADH + trans-Dec-2-enoyl-[acyl-carrier protein] => Decanoyl-ACP (n-C10:0ACP) + NAD+ | cytosol | 1.3.1.9 | N655_RS0108445 | -
3-oxoacyl-[acyl-carrier-protein] synthase (n-C12:0) | Decanoyl-ACP (n-C10:0ACP) + H+ + Malonyl-[acyl-carrier protein] => 3-Oxododecanoyl-[acyl-carrier protein] + acyl carrier protein + CO2 | cytosol | 2.3.1.41 | N655_RS0114940 and N655_RS0115945 | -
3-oxoacyl-[acyl-carrier-protein] reductase (n-C12:0) | 3-Oxododecanoyl-[acyl-carrier protein] + H+ + NADPH <=> (R)-3-Hydroxydodecanoyl-[acyl-carrier protein] + NADP+ | cytosol | 1.1.1.100 | N655_RS0107945 or N655_RS0112110 or N655_RS0111720 or N655_RS0115325 or N655_RS0110155 or N655_RS0100420 or N655_RS0107205 or N655_RS0102320 or N655_RS0110645 or N655_RS0108945 | -
Fatty-acyl-ACP synthase (n-C14:0ACP), reversed | acyl carrier protein + CO2 + H2O + Myristoyl-ACP (n-C14:0ACP) + 2 NADP+ => Dodecanoyl-ACP (n-C12:0ACP) + 3 H+ + Malonyl-[acyl-carrier protein] + 2 NADPH | cytosol | - | - | -
3-oxoacyl-[acyl-carrier-protein] synthase (n-C14:0) | Dodecanoyl-ACP (n-C12:0ACP) + H+ + Malonyl-[acyl-carrier protein] => 3-Oxotetradecanoyl-[acyl-carrier protein] + acyl carrier protein + CO2 | cytosol | 2.3.1.41 | N655_RS0115945 and N655_RS0114940 | -
3-oxoacyl-[acyl-carrier-protein] reductase (n-C14:0) | 3-Oxotetradecanoyl-[acyl-carrier protein] + H+ + NADPH <=> (R)-3-Hydroxytetradecanoyl-[acyl-carrier protein] + NADP+ | cytosol | 1.1.1.100 | N655_RS0108945 or N655_RS0110645 or N655_RS0102320 or N655_RS0100420 or N655_RS0107205 or N655_RS0115325 or N655_RS0110155 or N655_RS0107945 or N655_RS0111720 or N655_RS0112110 | -
3-oxoacyl-[acyl-carrier-protein] synthase (n-C10:0) | H+ + Malonyl-[acyl-carrier protein] + Octanoyl-ACP (n-C8:0ACP) => 3-Oxodecanoyl-[acyl-carrier protein] + acyl carrier protein + CO2 | cytosol | 2.3.1.41 | N655_RS0115945 and N655_RS0114940 | -
3-oxoacyl-[acyl-carrier-protein] reductase (n-C10:0) | 3-Oxodecanoyl-[acyl-carrier protein] + H+ + NADPH <=> (R)-3-Hydroxydecanoyl-[acyl-carrier protein] + NADP+ | cytosol | 1.1.1.100 | N655_RS0102320 or N655_RS0110645 or N655_RS0108945 or N655_RS0110155 or N655_RS0115325 or N655_RS0100420 or N655_RS0107205 or N655_RS0107945 or N655_RS0111720 or N655_RS0112110 | -
10-methyl-undecanoyl-ACPmalonyl-[acyl-carrier-protein] C-acyltransferase (decarboxylating) | 10-methyl-undecanoyl-ACP + H+ + Malonyl-[acyl-carrier protein] => 12-methyl-3-oxo-tridecanoyl-ACP + acyl carrier protein + CO2 | cytosol | 2.3.1.41 | N655_RS0115945 and N655_RS0114940 | -
12-methyl-3-oxo-tridecanoyl-ACPNADP+ oxidoreductase | 12-methyl-3-oxo-tridecanoyl-ACP + H+ + NADPH <=> 12-methyl-3-hydroxy-tridecanoyl-ACP + NADP+ | cytosol | 1.1.1.100 | N655_RS0107945 or N655_RS0112110 or N655_RS0111720 or N655_RS0102320 or N655_RS0108945 or N655_RS0110645 or N655_RS0115325 or N655_RS0110155 or N655_RS0100420 or N655_RS0107205 | -
10-methyl-dodecanoyl-ACPmalonyl-[acyl-carrier-protein] C-acyltransferase (decarboxylating) | 10-methyl-dodecanoyl-ACP + H+ + Malonyl-[acyl-carrier protein] => 12-methyl-3-oxo-tetra-decanoyl-ACP + acyl carrier protein + CO2 | cytosol | 2.3.1.41 | N655_RS0115945 and N655_RS0114940 | -
12-methyl-3-oxo-tetra-decanoyl-ACPNADP+ oxidoreductase | 12-methyl-3-oxo-tetra-decanoyl-ACP + H+ + NADPH <=> 12-methyl-3-hydroxy-tetra-decanoyl-ACP + NADP+ | cytosol | 1.1.1.100 | N655_RS0107945 or N655_RS0112110 or N655_RS0111720 or N655_RS0110155 or N655_RS0115325 or N655_RS0100420 or N655_RS0107205 or N655_RS0102320 or N655_RS0110645 or N655_RS0108945 | -
12-methyl-3-hydroxy-tetra-decanoyl-ACP hydro-lyase | 12-methyl-3-hydroxy-tetra-decanoyl-ACP => 12-methyl-trans-tetra-dec-2-enoyl-ACP + H2O | cytosol | 4.2.1.59 | - | -
12-methyl-trans-tetra-dec-2-enoyl-ACPNAD+ oxidoreductase (A-specific) | 12-methyl-trans-tetra-dec-2-enoyl-ACP + H+ + NADH => 12-methyl-tetra-decanoyl-ACP + NAD+ | cytosol | 1.3.1.9 | N655_RS0108445 | -
12-methyl-tetra-decanoyl-ACPmalonyl-[acyl-carrier-protein] C-acyltransferase (decarboxylating) | 12-methyl-tetra-decanoyl-ACP + H+ + Malonyl-[acyl-carrier protein] => 14-methyl-3-oxo-hexa-decanoyl-ACP + acyl carrier protein + CO2 | cytosol | 2.3.1.41 | N655_RS0114940 and N655_RS0115945 | -
14-methyl-3-oxo-hexa-decanoyl-ACPNADP+ oxidoreductase | 14-methyl-3-oxo-hexa-decanoyl-ACP + H+ + NADPH <=> 14-methyl-3-hydroxy-hexa-decanoyl-ACP + NADP+ | cytosol | 1.1.1.100 | N655_RS0102320 or N655_RS0108945 or N655_RS0110645 or N655_RS0110155 or N655_RS0115325 or N655_RS0107205 or N655_RS0100420 or N655_RS0112110 or N655_RS0111720 or N655_RS0107945 | -
14-methyl-3-hydroxy-hexa-decanoyl-ACP hydro-lyase | 14-methyl-3-hydroxy-hexa-decanoyl-ACP => 14-methyl-trans-hexa-dec-2-enoyl-ACP + H2O | cytosol | 4.2.1.59 | - | -
14-methyl-trans-hexa-dec-2-enoyl-ACPNAD+ oxidoreductase (A-specific) | 14-methyl-trans-hexa-dec-2-enoyl-ACP + H+ + NADH => 14-methyl-hexa-decanoyl-ACP + NAD+ | cytosol | 1.3.1.9 | N655_RS0108445 | -
11-methyl-dodecanoyl-ACPmalonyl-[acyl-carrier-protein] C-acyltransferase (decarboxylating) | 11-methyl-dodecanoyl-ACP + H+ + Malonyl-[acyl-carrier protein] => 13-methyl-3-oxo-tetra-decanoyl-ACP + acyl carrier protein + CO2 | cytosol | 2.3.1.41 | N655_RS0115945 and N655_RS0114940 | -
13-methyl-3-oxo-tetra-decanoyl-ACPNADP+ oxidoreductase | 13-methyl-3-oxo-tetra-decanoyl-ACP + H+ + NADPH <=> 13-methyl-3-hydroxy-tetra-decanoyl-ACP + NADP+ | cytosol | 1.1.1.100 | N655_RS0107945 or N655_RS0112110 or N655_RS0111720 or N655_RS0102320 or N655_RS0108945 or N655_RS0110645 or N655_RS0115325 or N655_RS0110155 or N655_RS0100420 or N655_RS0107205 | -
13-methyl-3-hydroxy-tetra-decanoyl-ACP hydro-lyase | 13-methyl-3-hydroxy-tetra-decanoyl-ACP => 13-methyl-trans-tetra-dec-2-enoyl-ACP + H2O | cytosol | 4.2.1.59 | - | -
13-methyl-trans-tetra-dec-2-enoyl-ACPNAD+ oxidoreductase (A-specific) | 13-methyl-trans-tetra-dec-2-enoyl-ACP + H+ + NADH => 13-methyl-tetra-decanoyl-ACP + NAD+ | cytosol | 1.3.1.9 | N655_RS0108445 | -
13-methyl-tetra-decanoyl-ACPmalonyl-[acyl-carrier-protein] C-acyltransferase (decarboxylating) | 13-methyl-tetra-decanoyl-ACP + H+ + Malonyl-[acyl-carrier protein] => 15-methyl-3-oxo-hexa-decanoyl-ACP + acyl carrier protein + CO2 | cytosol | 2.3.1.41 | N655_RS0115945 and N655_RS0114940 | -
15-methyl-3-oxo-hexa-decanoyl-ACPNADP+ oxidoreductase | 15-methyl-3-oxo-hexa-decanoyl-ACP + H+ + NADPH <=> 15-methyl-3-hydroxy-hexa-decanoyl-ACP + NADP+ | cytosol | 1.1.1.100 | N655_RS0102320 or N655_RS0108945 or N655_RS0110645 or N655_RS0115325 or N655_RS0110155 or N655_RS0100420 or N655_RS0107205 or N655_RS0107945 or N655_RS0111720 or N655_RS0112110 | -
15-methyl-3-hydroxy-hexa-decanoyl-ACP hydro-lyase | 15-methyl-3-hydroxy-hexa-decanoyl-ACP => 15-methyl-trans-hexa-dec-2-enoyl-ACP + H2O | cytosol | 4.2.1.59 | - | -
15-methyl-trans-hexa-dec-2-enoyl-ACPNAD+ oxidoreductase (A-specific) | 15-methyl-trans-hexa-dec-2-enoyl-ACP + H+ + NADH => 15-methyl-hexa-decanoyl-ACP + NAD+ | cytosol | 1.3.1.9 | N655_RS0108445 | -
12-methyl-tridecanoyl-ACPmalonyl-[acyl-carrier-protein] C-acyltransferase (decarboxylating) | 12-methyl-tridecanoyl-ACP + H+ + Malonyl-[acyl-carrier protein] => 14-methyl-3-oxo-pentadecanoyl-ACP + acyl carrier protein + CO2 | cytosol | 2.3.1.41 | N655_RS0114940 and N655_RS0115945 | -
14-methyl-3-oxo-pentadecanoyl-ACPNADP+ oxidoreductase | 14-methyl-3-oxo-pentadecanoyl-ACP + H+ + NADPH <=> 14-methyl-3-hydroxy-pentadecanoyl-ACP + NADP+ | cytosol | 1.1.1.100 | N655_RS0102320 or N655_RS0110645 or N655_RS0108945 or N655_RS0115325 or N655_RS0110155 or N655_RS0107205 or N655_RS0100420 or N655_RS0111720 or N655_RS0112110 or N655_RS0107945 | -
3-oxoacyl-[acyl-carrier-protein] synthase (n-C16:0) | H+ + Malonyl-[acyl-carrier protein] + Myristoyl-ACP (n-C14:0ACP) => 3-Oxohexadecanoyl-[acyl-carrier protein] + acyl carrier protein + CO2 | cytosol | 2.3.1.41 | N655_RS0115945 and N655_RS0114940 | -
3-oxoacyl-[acyl-carrier-protein] reductase (n-C16:0) | 3-Oxohexadecanoyl-[acyl-carrier protein] + H+ + NADPH <=> R-3-hydroxypalmitoyl-[acyl-carrier protein] + NADP+ | cytosol | 1.1.1.100 | N655_RS0107945 or N655_RS0112110 or N655_RS0111720 or N655_RS0108945 or N655_RS0110645 or N655_RS0102320 or N655_RS0100420 or N655_RS0107205 or N655_RS0115325 or N655_RS0110155 | -
3-oxoacyl-[acyl-carrier-protein] synthase (n-C18:0) | H+ + Malonyl-[acyl-carrier protein] + Palmitoyl-ACP (n-C16:0ACP) => 3-Oxooctadecanoyl-[acyl-carrier protein] + acyl carrier protein + CO2 | cytosol | 2.3.1.41 | N655_RS0115945 and N655_RS0114940 | -
3-oxoacyl-[acyl-carrier-protein] reductase (n-C18:0) | 3-Oxooctadecanoyl-[acyl-carrier protein] + H+ + NADPH <=> (R)-3-Hydroxyoctadecanoyl-[acyl-carrier protein] + NADP+ | cytosol | 1.1.1.100 | N655_RS0107945 or N655_RS0111720 or N655_RS0112110 or N655_RS0108945 or N655_RS0110645 or N655_RS0102320 or N655_RS0100420 or N655_RS0107205 or N655_RS0110155 or N655_RS0115325 | -
2-methylpropionyl-ACPmalonyl-[acyl-carrier-protein] C-acyltransferase (decarboxylating) | 2-methylpropionyl-ACP,isobutyryl-ACP + H+ + Malonyl-[acyl-carrier protein] => 4-methyl-3-oxo-pentanoyl-ACP + acyl carrier protein + CO2 | cytosol | 2.3.1.41 | N655_RS0115945 and N655_RS0114940 | -
4-methyl-3-oxo-pentanoyl-ACPNADP+ oxidoreductase | 4-methyl-3-oxo-pentanoyl-ACP + H+ + NADPH <=> 4-methyl-3-hydroxy-pentanoyl-ACP + NADP+ | cytosol | 1.1.1.100 | N655_RS0112110 or N655_RS0111720 or N655_RS0107945 or N655_RS0102320 or N655_RS0110645 or N655_RS0108945 or N655_RS0110155 or N655_RS0115325 or N655_RS0107205 or N655_RS0100420 | -
3-methylbutanoyl-ACPmalonyl-[acyl-carrier-protein] C-acyltransferase (decarboxylating) | 3-methylbutanoyl-ACP,isovaleryl-ACP + H+ + Malonyl-[acyl-carrier protein] => 5-methyl-3-oxo-hexanoyl-ACP + acyl carrier protein + CO2 | cytosol | 2.3.1.41 | N655_RS0114940 and N655_RS0115945 | -
5-methyl-3-oxo-hexanoyl-ACPNADP+ oxidoreductase | 5-methyl-3-oxo-hexanoyl-ACP + H+ + NADPH <=> 5-methyl-3-hydroxy-hexanoyl-ACP + NADP+ | cytosol | 1.1.1.100 | N655_RS0102320 or N655_RS0108945 or N655_RS0110645 or N655_RS0115325 or N655_RS0110155 or N655_RS0107205 or N655_RS0100420 or N655_RS0112110 or N655_RS0111720 or N655_RS0107945 | -
5-methyl-3-hydroxy-hexanoyl-ACP hydro-lyase | 5-methyl-3-hydroxy-hexanoyl-ACP => 5-methyl-trans-hex-2-enoyl-ACP + H2O | cytosol | 4.2.1.59 | - | -
5-methyl-trans-hex-2-enoyl-ACPNAD+ oxidoreductase (A-specific) | 5-methyl-trans-hex-2-enoyl-ACP + H+ + NADH => 5-methyl-hexanoyl-ACP + NAD+ | cytosol | 1.3.1.9 | N655_RS0108445 | -
5-methyl-hexanoyl-ACPmalonyl-[acyl-carrier-protein] C-acyltransferase (decarboxylating) | 5-methyl-hexanoyl-ACP + H+ + Malonyl-[acyl-carrier protein] => 7-methyl-3-oxo-octanoyl-ACP + acyl carrier protein + CO2 | cytosol | 2.3.1.41 | N655_RS0114940 and N655_RS0115945 | -
7-methyl-3-oxo-octanoyl-ACPNADP+ oxidoreductase | 7-methyl-3-oxo-octanoyl-ACP + H+ + NADPH <=> 7-methyl-3-hydroxy-octanoyl-ACP + NADP+ | cytosol | 1.1.1.100 | N655_RS0107945 or N655_RS0112110 or N655_RS0111720 or N655_RS0102320 or N655_RS0108945 or N655_RS0110645 or N655_RS0110155 or N655_RS0115325 or N655_RS0100420 or N655_RS0107205 | -
7-methyl-3-hydroxy-octanoyl-ACP hydro-lyase | 7-methyl-3-hydroxy-octanoyl-ACP => 7-methyl-trans-oct-2-enoyl-ACP + H2O | cytosol | 4.2.1.59 | - | -
7-methyl-trans-oct-2-enoyl-ACPNAD+ oxidoreductase (A-specific) | 7-methyl-trans-oct-2-enoyl-ACP + H+ + NADH => 7-methyl-octanoyl-ACP + NAD+ | cytosol | 1.3.1.9 | N655_RS0108445 | -
7-methyl-octanoyl-ACPmalonyl-[acyl-carrier-protein] C-acyltransferase (decarboxylating) | 7-methyl-octanoyl-ACP + H+ + Malonyl-[acyl-carrier protein] => 9-methyl-3-oxo-decanoyl-ACP + acyl carrier protein + CO2 | cytosol | 2.3.1.41 | N655_RS0115945 and N655_RS0114940 | -
9-methyl-3-oxo-decanoyl-ACPNADP+ oxidoreductase | 9-methyl-3-oxo-decanoyl-ACP + H+ + NADPH <=> 9-methyl-3-hydroxy-decanoyl-ACP + NADP+ | cytosol | 1.1.1.100 | N655_RS0110155 or N655_RS0115325 or N655_RS0100420 or N655_RS0107205 or N655_RS0102320 or N655_RS0108945 or N655_RS0110645 or N655_RS0107945 or N655_RS0112110 or N655_RS0111720 | -
9-methyl-3-hydroxy-decanoyl-ACP hydro-lyase | 9-methyl-3-hydroxy-decanoyl-ACP => 9-methyl-trans-dec-2-enoyl-ACP + H2O | cytosol | 4.2.1.59 | - | -
9-methyl-trans-dec-2-enoyl-ACPNAD+ oxidoreductase (A-specific) | 9-methyl-trans-dec-2-enoyl-ACP + H+ + NADH => 9-methyl-decanoyl-ACP + NAD+ | cytosol | 1.3.1.9 | N655_RS0108445 | -
9-methyl-decanoyl-ACPmalonyl-[acyl-carrier-protein] C-acyltransferase (decarboxylating) | 9-methyl-decanoyl-ACP + H+ + Malonyl-[acyl-carrier protein] => 11-methyl-3-oxo-dodecanoyl-ACP + acyl carrier protein + CO2 | cytosol | 2.3.1.41 | N655_RS0114940 and N655_RS0115945 | -
11-methyl-3-oxo-dodecanoyl-ACPNADP+ oxidoreductase | 11-methyl-3-oxo-dodecanoyl-ACP + H+ + NADPH <=> 11-methyl-3-hydroxy-dodecanoyl-ACP + NADP+ | cytosol | 1.1.1.100 | N655_RS0100420 or N655_RS0107205 or N655_RS0110155 or N655_RS0115325 or N655_RS0108945 or N655_RS0110645 or N655_RS0102320 or N655_RS0107945 or N655_RS0112110 or N655_RS0111720 | -
11-methyl-3-hydroxy-dodecanoyl-ACP hydro-lyase | 11-methyl-3-hydroxy-dodecanoyl-ACP => 11-methyl-trans-dodec-2-enoyl-ACP + H2O | cytosol | 4.2.1.59 | - | -
11-methyl-trans-dodec-2-enoyl-ACPNAD+ oxidoreductase (A-specific) | 11-methyl-trans-dodec-2-enoyl-ACP + H+ + NADH => 11-methyl-dodecanoyl-ACP + NAD+ | cytosol | 1.3.1.9 | N655_RS0108445 | -
4-methyl-3-oxo-hexanoyl-ACPmalonyl-[acyl-carrier-protein] C-acyltransferase (decarboxylating) | 2-methylbutanoyl-ACP,2-methylbutyryl-ACP + H+ + Malonyl-[acyl-carrier protein] => 4-methyl-3-oxo-hexanoyl-ACP + acyl carrier protein + CO2 | cytosol | 2.3.1.41 | N655_RS0115945 and N655_RS0114940 | -
4-methyl-3-oxo-hexanoyl-ACPNADP+ oxidoreductase | 4-methyl-3-oxo-hexanoyl-ACP + H+ + NADPH <=> 4-methyl-3-hydroxy-hexanoyl-ACP + NADP+ | cytosol | 1.1.1.100 | N655_RS0108945 or N655_RS0110645 or N655_RS0102320 or N655_RS0100420 or N655_RS0107205 or N655_RS0110155 or N655_RS0115325 or N655_RS0107945 or N655_RS0111720 or N655_RS0112110 | -
4-methyl-3-hydroxy-hexanoyl-ACP hydro-lyase | 4-methyl-3-hydroxy-hexanoyl-ACP => 4-methyl-trans-hex-2-enoyl-ACP + H2O | cytosol | 4.2.1.59 | - | -
4-methyl-trans-hex-2-enoyl-ACPNAD+ oxidoreductase (A-specific) | 4-methyl-trans-hex-2-enoyl-ACP + H+ + NADH => 4-methyl-hexanoyl-ACP + NAD+ | cytosol | 1.3.1.9 | N655_RS0108445 | -
4-methyl-hexanoyl-ACPmalonyl-[acyl-carrier-protein] C-acyltransferase (decarboxylating) | 4-methyl-hexanoyl-ACP + H+ + Malonyl-[acyl-carrier protein] => 6-methyl-3-oxo-octanoyl-ACP + acyl carrier protein + CO2 | cytosol | 2.3.1.41 | N655_RS0115945 and N655_RS0114940 | -
6-methyl-3-oxo-octanoyl-ACPNADP+ oxidoreductase | 6-methyl-3-oxo-octanoyl-ACP + H+ + NADPH <=> 6-methyl-3-hydroxy-octanoyl-ACP + NADP+ | cytosol | 1.1.1.100 | N655_RS0107205 or N655_RS0100420 or N655_RS0115325 or N655_RS0110155 or N655_RS0110645 or N655_RS0108945 or N655_RS0102320 or N655_RS0111720 or N655_RS0112110 or N655_RS0107945 | -
6-methyl-3-hydroxy-octanoyl-ACP hydro-lyase | 6-methyl-3-hydroxy-octanoyl-ACP => 6-methyl-trans-oct-2-enoyl-ACP + H2O | cytosol | 4.2.1.59 | - | -
6-methyl-trans-oct-2-enoyl-ACPNAD+ oxidoreductase (A-specific) | 6-methyl-trans-oct-2-enoyl-ACP + H+ + NADH => 6-methyl-octanoyl-ACP + NAD+ | cytosol | 1.3.1.9 | N655_RS0108445 | -
6-methyl-octanoyl-ACPmalonyl-[acyl-carrier-protein] C-acyltransferase (decarboxylating) | 6-methyl-octanoyl-ACP + H+ + Malonyl-[acyl-carrier protein] => 8-methyl-3-oxo-decanoyl-ACP + acyl carrier protein + CO2 | cytosol | 2.3.1.41 | N655_RS0114940 and N655_RS0115945 | -
8-methyl-3-oxo-decanoyl-ACPNADP+ oxidoreductase | 8-methyl-3-oxo-decanoyl-ACP + H+ + NADPH <=> 8-methyl-3-hydroxy-decanoyl-ACP + NADP+ | cytosol | 1.1.1.100 | N655_RS0107205 or N655_RS0100420 or N655_RS0115325 or N655_RS0110155 or N655_RS0110645 or N655_RS0108945 or N655_RS0102320 or N655_RS0111720 or N655_RS0112110 or N655_RS0107945 | -
8-methyl-3-hydroxy-decanoyl-ACP hydro-lyase | 8-methyl-3-hydroxy-decanoyl-ACP => 8-methyl-trans-dec-2-enoyl-ACP + H2O | cytosol | 4.2.1.59 | - | -
8-methyl-trans-dec-2-enoyl-ACPNAD+ oxidoreductase (A-specific) | 8-methyl-trans-dec-2-enoyl-ACP + H+ + NADH => 8-methyl-decanoyl-ACP + NAD+ | cytosol | 1.3.1.9 | N655_RS0108445 | -
8-methyl-decanoyl-ACPmalonyl-[acyl-carrier-protein] C-acyltransferase (decarboxylating) | 8-methyl-decanoyl-ACP + H+ + Malonyl-[acyl-carrier protein] => 10-methyl-3-oxo-dodecanoyl-ACP + acyl carrier protein + CO2 | cytosol | 2.3.1.41 | N655_RS0115945 and N655_RS0114940 | -
10-methyl-3-oxo-dodecanoyl-ACPNADP+ oxidoreductase | 10-methyl-3-oxo-dodecanoyl-ACP + H+ + NADPH <=> 10-methyl-3-hydroxy-dodecanoyl-ACP + NADP+ | cytosol | 1.1.1.100 | N655_RS0102320 or N655_RS0110645 or N655_RS0108945 or N655_RS0110155 or N655_RS0115325 or N655_RS0107205 or N655_RS0100420 or N655_RS0112110 or N655_RS0111720 or N655_RS0107945 | -
10-methyl-3-hydroxy-dodecanoyl-ACP hydro-lyase | 10-methyl-3-hydroxy-dodecanoyl-ACP => 10-methyl-trans-dodec-2-enoyl-ACP + H2O | cytosol | 4.2.1.59 | - | -
10-methyl-trans-dodec-2-enoyl-ACPNAD+ oxidoreductase (A-specific) | 10-methyl-trans-dodec-2-enoyl-ACP + H+ + NADH => 10-methyl-dodecanoyl-ACP + NAD+ | cytosol | 1.3.1.9 | N655_RS0108445 | -
4-methyl-pentanoyl-ACPmalonyl-[acyl-carrier-protein] C-acyltransferase (decarboxylating) | 4-methyl-pentanoyl-ACP + H+ + Malonyl-[acyl-carrier protein] => 6-methyl-3-oxo-heptanoyl-ACP + acyl carrier protein + CO2 | cytosol | 2.3.1.41 | N655_RS0115945 and N655_RS0114940 | -
6-methyl-3-oxo-heptanoyl-ACPNADP+ oxidoreductase | 6-methyl-3-oxo-heptanoyl-ACP + H+ + NADPH <=> 6-methyl-3-hydroxy-heptanoyl-ACP + NADP+ | cytosol | 1.1.1.100 | N655_RS0115325 or N655_RS0110155 or N655_RS0100420 or N655_RS0107205 or N655_RS0102320 or N655_RS0110645 or N655_RS0108945 or N655_RS0107945 or N655_RS0111720 or N655_RS0112110 | -
3-oxoacyl-[acyl-carrier-protein] synthase (n-C6:0) | Butyryl-ACP (n-C4:0ACP) + H+ + Malonyl-[acyl-carrier protein] => 3-Oxohexanoyl-[acyl-carrier protein] + acyl carrier protein + CO2 | cytosol | 2.3.1.41 | N655_RS0115945 and N655_RS0114940 | -
3-oxoacyl-[acyl-carrier-protein] reductase (n-C6:0) | 3-Oxohexanoyl-[acyl-carrier protein] + H+ + NADPH <=> (R)-3-Hydroxyhexanoyl-[acyl-carrier protein] + NADP+ | cytosol | 1.1.1.100 | N655_RS0107945 or N655_RS0111720 or N655_RS0112110 or N655_RS0108945 or N655_RS0110645 or N655_RS0102320 or N655_RS0100420 or N655_RS0107205 or N655_RS0110155 or N655_RS0115325 | -
6-methyl-heptanoyl-ACPmalonyl-[acyl-carrier-protein] C-acyltransferase (decarboxylating) | 6-methyl-heptanoyl-ACP + H+ + Malonyl-[acyl-carrier protein] => 8-methyl-3-oxo-nonanoyl-ACP + acyl carrier protein + CO2 | cytosol | 2.3.1.41 | N655_RS0114940 and N655_RS0115945 | -
8-methyl-3-oxo-nonanoyl-ACPNADP+ oxidoreductase | 8-methyl-3-oxo-nonanoyl-ACP + H+ + NADPH <=> 8-methyl-3-hydroxy-nonanoyl-ACP + NADP+ | cytosol | 1.1.1.100 | N655_RS0107945 or N655_RS0111720 or N655_RS0112110 or N655_RS0100420 or N655_RS0107205 or N655_RS0110155 or N655_RS0115325 or N655_RS0108945 or N655_RS0110645 or N655_RS0102320 | -
3-oxoacyl-[acyl-carrier-protein] synthase (n-C8:0) | H+ + Hexanoyl-ACP (n-C6:0ACP) + Malonyl-[acyl-carrier protein] => 3-Oxooctanoyl-[acyl-carrier protein] + acyl carrier protein + CO2 | cytosol | 2.3.1.41 | N655_RS0114940 and N655_RS0115945 | -
3-oxoacyl-[acyl-carrier-protein] reductase (n-C8:0) | 3-Oxooctanoyl-[acyl-carrier protein] + H+ + NADPH <=> (R)-3-Hydroxyoctanoyl-[acyl-carrier protein] + NADP+ | cytosol | 1.1.1.100 | N655_RS0115325 or N655_RS0110155 or N655_RS0107205 or N655_RS0100420 or N655_RS0102320 or N655_RS0108945 or N655_RS0110645 or N655_RS0112110 or N655_RS0111720 or N655_RS0107945 | -
8-methyl-nonanoyl-ACPmalonyl-[acyl-carrier-protein] C-acyltransferase (decarboxylating) | 8-methyl-nonanoyl-ACP + H+ + Malonyl-[acyl-carrier protein] => 10-methyl-3-oxo-undecanoyl-ACP + acyl carrier protein + CO2 | cytosol | 2.3.1.41 | N655_RS0115945 and N655_RS0114940 | -
10-methyl-3-oxo-undecanoyl-ACPNADP+ oxidoreductase | 10-methyl-3-oxo-undecanoyl-ACP + H+ + NADPH <=> 10-methyl-3-hydroxy-undecanoyl-ACP + NADP+ | cytosol | 1.1.1.100 | N655_RS0107945 or N655_RS0111720 or N655_RS0112110 or N655_RS0110155 or N655_RS0115325 or N655_RS0100420 or N655_RS0107205 or N655_RS0102320 or N655_RS0110645 or N655_RS0108945 | -
beta-ketoacyl-ACP synthase | Acetyl-ACP + H+ + Malonyl-[acyl-carrier protein] => acyl carrier protein + Acetoacetyl-ACP + CO2 | cytosol | 2.3.1.41 | N655_RS0114940 and N655_RS0115945 | -
3-oxoacyl-[acyl-carrier-protein] reductase (n-C4:0) | Acetoacetyl-ACP + H+ + NADPH <=> (3R)-3-Hydroxyacyl-[acyl-carrier protein] + NADP+ | cytosol | 1.1.1.100 | N655_RS0102320 or N655_RS0110645 or N655_RS0108945 or N655_RS0115325 or N655_RS0110155 or N655_RS0107205 or N655_RS0100420 or N655_RS0111720 or N655_RS0112110 or N655_RS0107945 | -
10-methyl-trans-undec-2-enoyl-ACPNAD+ oxidoreductase (A-specific) | 10-methyl-trans-undec-2-enoyl-ACP + H+ + NADH => 10-methyl-undecanoyl-ACP + NAD+ | cytosol | 1.3.1.9 | N655_RS0108445 | -
enoyl-[acyl-carrier-protein] reductase (NADH) (n-C12:0) | H+ + NADH + trans-Dodec-2-enoyl-[acyl-carrier protein] => Dodecanoyl-ACP (n-C12:0ACP) + NAD+ | cytosol | 1.3.1.9 | N655_RS0108445 | -
12-methyl-trans-tridec-2-enoyl-ACPNAD+ oxidoreductase (A-specific) | 12-methyl-trans-tridec-2-enoyl-ACP + H+ + NADH => 12-methyl-tridecanoyl-ACP + NAD+ | cytosol | 1.3.1.9 | N655_RS0108445 | -
enoyl-[acyl-carrier-protein] reductase (NADH) (n-C14:0) | H+ + NADH + trans-Tetradec-2-enoyl-[acyl-carrier protein] => Myristoyl-ACP (n-C14:0ACP) + NAD+ | cytosol | 1.3.1.9 | N655_RS0108445 | -
14-methyl-trans-pentadec-2-enoyl-ACPNAD+ oxidoreductase (A-specific) | 14-methyl-trans-pentadec-2-enoyl-ACP + H+ + NADH => 14-methyl-pentadecanoyl-ACP + NAD+ | cytosol | 1.3.1.9 | N655_RS0108445 | -
enoyl-[acyl-carrier-protein] reductase (NADH) (n-C16:0) | H+ + NADH + trans-Hexadec-2-enoyl-[acyl-carrier protein] => NAD+ + Palmitoyl-ACP (n-C16:0ACP) | cytosol | 1.3.1.9 | N655_RS0108445 | -
enoyl-[acyl-carrier-protein] reductase (NADH) (n-C18:0) | H+ + NADH + trans-octadec-2-enoyl-[acyl-carrier protein] => NAD+ + Octadecanoyl-ACP (n-C18:0ACP) | cytosol | 1.3.1.9 | N655_RS0108445 | -
enoyl-[acyl-carrier-protein] reductase (NADH) (n-C4:0) | But-2-enoyl-[acyl-carrier protein] + H+ + NADH => Butyryl-ACP (n-C4:0ACP) + NAD+ | cytosol | 1.3.1.9 | N655_RS0108445 | -
4-methyl-trans-pent-2-enoyl-ACPNAD+ oxidoreductase (A-specific) | 4-methyl-trans-pent-2-enoyl-ACP + H+ + NADH => 4-methyl-pentanoyl-ACP + NAD+ | cytosol | 1.3.1.9 | N655_RS0108445 | -
enoyl-[acyl-carrier-protein] reductase (NADH) (n-C6:0) | H+ + NADH + trans-Hex-2-enoyl-[acyl-carrier protein] => Hexanoyl-ACP (n-C6:0ACP) + NAD+ | cytosol | 1.3.1.9 | N655_RS0108445 | -
6-methyl-trans-hept-2-enoyl-ACPNAD+ oxidoreductase (A-specific) | 6-methyl-trans-hept-2-enoyl-ACP + H+ + NADH => 6-methyl-heptanoyl-ACP + NAD+ | cytosol | 1.3.1.9 | N655_RS0108445 | -
enoyl-[acyl-carrier-protein] reductase (NADH) (n-C8:0) | H+ + NADH + trans-Oct-2-enoyl-[acyl-carrier protein] => NAD+ + Octanoyl-ACP (n-C8:0ACP) | cytosol | 1.3.1.9 | N655_RS0108445 | -
8-methyl-trans-non-2-enoyl-ACPNAD+ oxidoreductase (A-specific) | 8-methyl-trans-non-2-enoyl-ACP + H+ + NADH => 8-methyl-nonanoyl-ACP + NAD+ | cytosol | 1.3.1.9 | N655_RS0108445 | -
3-hydroxyacyl-CoA dehydratase (3-hydroxyisobutyryl-CoA) | 2-Methylprop-2-enoyl-CoA + H2O => (S)-3-Hydroxyisobutyryl-CoA | cytosol | 4.2.1.17 | N655_RS0108395 or N655_RS0114535 | -
2-Methylprop-2-enoyl-CoA (2-Methylbut-2-enoyl-CoA) | 2-methylcrotonoyl-CoA(4-) + H2O <=> (2S,3S)-3-hydroxy-2-methylbutanoyl-CoA(4-) | cytosol | 4.2.1.17 | (N655_RS0108395 or N655_RS0114535) or N655_RS0114450 | -
3-hydroxyacyl-CoA dehydrogenase (2-Methylacetoacetyl-CoA) | (2S,3S)-3-hydroxy-2-methylbutanoyl-CoA(4-) + NAD+ <=> 2-methylacetoacetyl-CoA(4-) + H+ + NADH | cytosol | 1.1.1.35 | N655_RS0114450 and N655_RS0114450 | -
Fatty-Acid- Coenzyme A Ligase (Tetradecanoate) | ATP + CoA + tetradecanoate (n-C14:0) => AMP + Diphosphate + Tetradecanoyl-CoA (n-C14:0CoA) | cytosol | 6.2.1.3 | N655_RS0114795 or N655_RS0115735 or N655_RS17350 | -
C160 Fatty Acid Activation | ATP + CoA + Hexadecanoate (n-C16:0) => AMP + Palmitoyl-CoA (n-C16:0CoA) + Diphosphate | cytosol | 6.2.1.3 | N655_RS0114795 or N655_RS0115735 or N655_RS17350 | -
Fatty-Acid- Coenzyme A Ligase (Hexadecenoate) | ATP + CoA + Hexadecenoate (n-C16:1) <=> AMP + Hexadecenoyl-CoA (n-C16:1CoA) + Diphosphate | cytosol | - | N655_RS17350 or N655_RS0115735 or N655_RS0114795 | -
C180 Fatty Acid Activation | ATP + CoA + octadecanoate (n-C18:0) => AMP + Diphosphate + Stearoyl-CoA (n-C18:0CoA) | cytosol | 6.2.1.3 | N655_RS0115735 or N655_RS0114795 or N655_RS17350 | -
C181 Fatty Acid Activation | ATP + CoA + octadecenoate (n-C18:1) => AMP + Octadecenoyl-CoA (n-C18:1CoA) + Diphosphate | cytosol | 6.2.1.3 | N655_RS0115735 or N655_RS0114795 or N655_RS17350 | -
fatty-acid--CoA ligase (ANTEISO15) | ATP + CoA + Fatty acid (Anteiso-C15:0) <=> fa4coa,Anteiso-C15:0 CoA Anteisopentadecanoyl-CoA + AMP + Diphosphate | cytosol | 6.2.1.3 | N655_RS0115735 or N655_RS0114795 or N655_RS17350 | -
fatty-acid--CoA ligase (ANTEISO17) | ATP + CoA + Fatty acid (Anteiso-C17:0) <=> fa12coa,Anteiso-C17:0 CoA Anteisoheptadecanoyl-CoA + AMP + Diphosphate | cytosol | 6.2.1.3 | N655_RS0114795 or N655_RS0115735 or N655_RS17350 | -
fatty-acid--CoA ligase (ISO14) | ATP + CoA + Fatty acid (Iso-C14:0) <=> AMP + fa1coa,Iso-C14:0 CoA Isotetradecanoyl-CoA + Diphosphate | cytosol | 6.2.1.3 | N655_RS0114795 or N655_RS0115735 or N655_RS17350 | -
fatty-acid--CoA ligase (ISO15) | ATP + CoA + Fatty acid (Iso-C15:0) <=> AMP + fa3coa,Iso-C15:0 CoA Isopentadecanoyl-CoA + Diphosphate | cytosol | 6.2.1.3 | N655_RS0114795 or N655_RS0115735 or N655_RS17350 | -
fatty-acid--CoA ligase (ISO16) | ATP + CoA + Fatty acid (iso-C16:0) <=> AMP + fa6coa,Iso-C16:0 CoA Isohexadecanoyl-CoA + Diphosphate | cytosol | 6.2.1.3 | N655_RS0115735 or N655_RS0114795 or N655_RS17350 | -
fatty-acid--CoA ligase (ISO17) | ATP + CoA + Fatty acid (Iso-C17:0) <=> AMP + fa11coa, Iso-C17:0 CoA Isoheptadecanoyl-CoA + Diphosphate | cytosol | 6.2.1.3 | N655_RS0114795 or N655_RS0115735 or N655_RS17350 | -
3-hydroxyacyl-CoA dehydrogenase (acetoacetyl-CoA) | Acetoacetyl-CoA + H+ + NADH <=> (S)-3-hydroxybutanoyl-CoA(4-) + NAD+ | cytosol | 1.1.1.35 | N655_RS0114450 and N655_RS0114450 | -
3-hydroxyacyl-CoA dehydratase (3-hydroxybutanoyl-CoA) | (S)-3-hydroxybutanoyl-CoA(4-) <=> crotonoyl-CoA(4-) + H2O | cytosol | 4.2.1.17 | N655_RS0114535 or N655_RS0108395 | -
3-hydroxyacyl-CoA dehydrogenase (3-oxohexanoyl-CoA) | 3-Oxohexanoyl-CoA + H+ + NADH <=> (S)-3-Hydroxyhexanoyl-CoA + NAD+ | cytosol | 1.1.1.35 | N655_RS0114450 and N655_RS0114450 | -
3-hydroxyacyl-CoA dehydrogenase (3-oxooctanoyl-CoA) | 3-Oxooctanoyl-CoA + H+ + NADH <=> (S)-3-Hydroxyoctanoyl-CoA + NAD+ | cytosol | 1.1.1.35 | N655_RS0114450 and N655_RS0114450 | -
3-hydroxyacyl-CoA dehydratase (3-hydroxyoctanoyl-CoA) | (S)-3-Hydroxyoctanoyl-CoA <=> H2O + trans-Oct-2-enoyl-CoA | cytosol | 4.2.1.17 | N655_RS0108395 or N655_RS0114535 | -
3-hydroxyacyl-CoA dehydrogenase (3-oxodecanoyl-CoA) | 3-Oxodecanoyl-CoA + H+ + NADH <=> (S)-3-Hydroxydecanoyl-CoA + NAD+ | cytosol | 1.1.1.35 | N655_RS0114450 and N655_RS0114450 | -
3-hydroxyacyl-CoA dehydratase (3-hydroxydecanoyl-CoA) | (S)-3-Hydroxydecanoyl-CoA <=> trans-Dec-2-enoyl-CoA + H2O | cytosol | 4.2.1.17 | N655_RS0114535 or N655_RS0108395 | -
3-hydroxyacyl-CoA dehydrogenase (3-oxododecanoyl-CoA) | 3-Oxododecanoyl-CoA + H+ + NADH <=> (S)-3-Hydroxydodecanoyl-CoA + NAD+ | cytosol | 1.1.1.35 | N655_RS0114450 and N655_RS0114450 | -
3-hydroxyacyl-CoA dehydratase (3-hydroxydodecanoyl-CoA) | (S)-3-Hydroxydodecanoyl-CoA <=> trans-Dodec-2-enoyl-CoA + H2O | cytosol | 4.2.1.17 | N655_RS0108395 or N655_RS0114535 | -
3-hydroxyacyl-CoA dehydrogenase (3-oxotetradecanoyl-CoA) | 3-Oxotetradecanoyl-CoA + H+ + NADH <=> (S)-3-Hydroxytetradecanoyl-CoA + NAD+ | cytosol | 1.1.1.35 | N655_RS0114450 and N655_RS0114450 | -
3-hydroxyacyl-CoA dehydratase (3-hydroxytetradecanoyl-CoA) | (S)-3-Hydroxytetradecanoyl-CoA <=> H2O + trans-Tetradec-2-enoyl-CoA | cytosol | 4.2.1.17 | N655_RS0114535 or N655_RS0108395 | -
3-hydroxyacyl-CoA dehydrogenase (3-oxohexadecanoyl-CoA) | 3-oxopalmitoyl-CoA(4-) + H+ + NADH <=> (S)-3-Hydroxyhexadecanoyl-CoA + NAD+ | cytosol | 1.1.1.35 | N655_RS0114450 and N655_RS0114450 | -
3-hydroxyacyl-CoA dehydratase (3-hydroxyhexadecanoyl-CoA) | (S)-3-Hydroxyhexadecanoyl-CoA <=> H2O + trans-Hexadec-2-enoyl-CoA | cytosol | 4.2.1.17 | N655_RS0114535 or N655_RS0108395 | -
3-hydroxyadipyl-CoA dehydrogenase (NADH) | (3S)-3-Hydroxyadipyl-CoA + NAD+ => H+ + NADH + 3-Oxoadipyl-CoA | cytosol | 1.1.1.35 | N655_RS0114450 and N655_RS0114450 | -

Genes: N655_RS0102320, N655_RS0110645, N655_RS0108945, N655_RS0110155, N655_RS0115325, N655_RS0100420, N655_RS0107205, N655_RS0107945, N655_RS0111720, N655_RS0112110, N655_RS0115945, N655_RS0114940, N655_RS0108445, N655_RS0114535, N655_RS0108395, N655_RS0114450, N655_RS0114795, N655_RS0115735, N655_RS17350

Subsystem: Fatty acid synthesis